Metabolism of xenobiotics by cytochrome P450 in Gardnerella piotii
Subsystem of 2792977.4 (emmamglass/bacterialvaginosis_interactions), a genome-scale metabolic model of Gardnerella piotii. It holds 20 reactions and 2 genes.
The model file names no subsystems; reactions are grouped by the subsystem or pathway that their identifiers have in BiGG, VMH, KEGG or MetaCyc, so a group may be only a fragment of its pathway.
The model names genes by KEGG entries, such as gvg:HMPREF0421_20841. These are probably homologs, not this organism's own genes.

reaction | equation | compartment | EC | gene rule | PMID
rxn32682_c: Trichloroethanol:NAD+ oxidoreductase | NADH + Chloral hydrate + H+ <=> NAD + Trichloroethanol + H2O | cytosol | 1.1.1.1 | gvg:HMPREF0421_20841 | -
rxn16246_c: glutathione-S-transferase | 2,3-Epoxyaflatoxin B1 + GSH <=> Aflatoxin B1exo-8,9-epoxide-GSH | cytosol | 2.5.1.18 | abs:AZOBR_p1130155 | -
rxn04895_c: 1,1-Dichloroethylene-Epoxide:Glutathione S-(Chloroepoxyethyl)Transferase [2-(S-Glutathionyl)Acetyl-Chloride-Forming] | 2,2-Dichlorooxirane + GSH <=> 2-(S-Glutathionyl)acetyl chloride + H+ + Cl- | cytosol | 2.5.1.18 | abs:AZOBR_p1130155 | -
rxn04903_c: Trichloroethene:Glutathione S-(1,2-Dichlorovinyl)Transferase | TCE + GSH <=> DCVG + H+ + Cl- | cytosol | 2.5.1.18 | abs:AZOBR_p1130155 | -
rxn07181_c: 2-(S-Glutathionyl)Acetyl-Chloride:Glutathione 2-(S-Glutathionyl)Acetyltransferase | GSH + 2-(S-Glutathionyl)acetyl chloride <=> 2-(S-Glutathionyl)acetyl glutathione + H+ + Cl- | cytosol | 2.5.1.18 | abs:AZOBR_p1130155 | -
rxn04896_c: Chloroacetyl-Chloride:Glutathione S-Chloroacetyltransferase | Chloroacetyl chloride + GSH <=> S-(2-Chloroacetyl)glutathione + H+ + Cl- | cytosol | 2.5.1.18 | abs:AZOBR_p1130155 | -
rxn04832_c: 1-Nitro-5-Hydroxy-6-Glutathionyl-5,6-Dihydronaphthalene Glutathione-Lyase (Epoxide-Forming) | 1-Nitronaphthalene-5,6-oxide + GSH <=> 1-Nitro-5-hydroxy-6-glutathionyl-5,6-dihydronaphthalene | cytosol | 2.5.1.18 | abs:AZOBR_p1130155 | -
rxn04830_c: 1-Nitro-7-Hydroxy-8-Glutathionyl-7,8-Dihydronaphthalene Glutathione-Lyase (Epoxide-Forming) | 1-Nitronaphthalene-7,8-oxide + GSH <=> 1-Nitro-7-hydroxy-8-glutathionyl-7,8-dihydronaphthalene | cytosol | 2.5.1.18 | abs:AZOBR_p1130155 | -
rxn04873_c: 2,3-Dihydro-2-S-Glutathionyl-3-Hydroxy Bromobenzene Glutathione-Lyase (Epoxide-Forming) | Bromobenzene-2,3-oxide + GSH <=> 2,3-Dihydro-2-S-glutathionyl-3-hydroxy bromobenzene | cytosol | 2.5.1.18 | abs:AZOBR_p1130155 | -
rxn15652_c: 7,8-dihydro-7-hydroxy-8-S-glutathionyl-benzo[a]pyrene hydrolase | Benzo[a]pyrene-cis-7,8-dihydrodiol + GSH <=> 7,8-Dihydro-7-hydroxy-8-S-glutathionyl-benzo[a]pyrene + H2O | cytosol | 2.5.1.18 | abs:AZOBR_p1130155 | -
rxn04811_c: (1S)-Hydroxy-(2S)-Glutathionyl-1,2-Dihydronaphthalene Glutathione-Lyase (Epoxide-Forming) | (1S,2R)-Naphthalene epoxide + GSH <=> (1S)-Hydroxy-(2S)-glutathionyl-1,2-dihydronaphthalene | cytosol | 2.5.1.18 | abs:AZOBR_p1130155 | -
rxn04894_c: S-(2,2-Dichloro-1-Hydroxy)Ethyl-Glutathione 2,2-Dichloroacetaldehyde-Lyase (Glutathione-Forming) | 2,2-Dichloroacetaldehyde + GSH <=> S-(2,2-Dichloro-1-hydroxy)ethyl glutathione | cytosol | 2.5.1.18 | abs:AZOBR_p1130155 | -
rxn04886_c: 4,5-Dihydro-4-Hydroxy-5-S-Glutathionyl-Benzo[A]Pyrene Glutathione-Lyase (Epoxide-Forming) | Benzo[a]pyrene-4,5-oxide + GSH <=> 4,5-Dihydro-4-hydroxy-5-S-glutathionyl-benzo[a]pyrene | cytosol | 2.5.1.18 | abs:AZOBR_p1130155 | -
rxn31883_c: 2-Bromoacetaldehyde:Glutathione S-(Formylmethyl)Transferase | 2-Bromoacetaldehyde + GSH <=> HBr + S-(Formylmethyl)glutathione + H+ | cytosol | 2.5.1.18 | abs:AZOBR_p1130155 | -
rxn32152_c: 1,2-Dibromoethane:Glutathione Ethylenetransferase | 1,2-Dibromoethane + GSH <=> Glutathione episulfonium ion + H+ + 2 HBr | cytosol | 2.5.1.18 | abs:AZOBR_p1130155 | -
rxn04810_c: (1R)-Glutathionyl-(2R)-Hydroxy-1,2-Dihydronaphthalene Glutathione-Lyase (Epoxide-Forming) | GSH + (1S,2R)-Naphthalene epoxide <=> (1R)-Glutathionyl-(2R)-hydroxy-1,2-dihydronaphthalene | cytosol | 2.5.1.18 | abs:AZOBR_p1130155 | -
rxn04872_c: 3,4-Dihydro-3-Hydroxy-4-S-Glutathionyl Bromobenzene Glutathione-Lyase (Epoxide-Forming) | Bromobenzene-3,4-oxide + GSH <=> 3,4-Dihydro-3-hydroxy-4-S-glutathionyl bromobenzene | cytosol | 2.5.1.18 | abs:AZOBR_p1130155 | -
rxn04833_c: 1-Nitro-5-Glutathionyl-6-Hydroxy-5,6-Dihydronaphthalene Glutathione-Lyase (Epoxide-Forming) | GSH + 1-Nitronaphthalene-5,6-oxide <=> 1-Nitro-5-glutathionyl-6-hydroxy-5,6-dihydronaphthalene | cytosol | 2.5.1.18 | abs:AZOBR_p1130155 | -
rxn04809_c: (1R)-Hydroxy-(2R)-Glutathionyl-1,2-Dihydronaphthalene Glutathione-Lyase (Epoxide-Forming) | (1R,2S)-Naphthalene epoxide + GSH <=> (1R)-Hydroxy-(2R)-glutathionyl-1,2-dihydronaphthalene | cytosol | 2.5.1.18 | abs:AZOBR_p1130155 | -
rxn04831_c: 1-Nitro-7-Glutathionyl-8-Hydroxy-7,8-Dihydronaphthalene Glutathione-Lyase (Epoxide-Forming) | GSH + 1-Nitronaphthalene-7,8-oxide <=> 1-Nitro-7-glutathionyl-8-hydroxy-7,8-dihydronaphthalene | cytosol | 2.5.1.18 | abs:AZOBR_p1130155 | -